One subsystem of EMBL GEMs Bacillus niacini NBRC 15566, a genome-scale metabolic model of Bacillus niacini NBRC 15566: 10 reactions and 15 genes.
The model file names no subsystems; reactions are grouped by the subsystem or pathway that their identifiers have in BiGG, VMH, KEGG or MetaCyc, so a group may be only a fragment of its pathway.

reaction | equation | compartment | EC | gene rule | PMID
2-dehydro-3-deoxy-phosphogluconate aldolase | 2-Dehydro-3-deoxy-D-gluconate 6-phosphate => Glyceraldehyde 3-phosphate + Pyruvate | cytosol | 4.1.2.55 | WP_063252036.1 or WP_063253146.1 | -
Transaldolase | Glyceraldehyde 3-phosphate + Sedoheptulose 7-phosphate <=> D-Erythrose 4-phosphate + D-Fructose 6-phosphate | cytosol | 2.2.1.2 | WP_034675812.1 | -
Transketolase | D-Erythrose 4-phosphate + D-Xylulose 5-phosphate <=> D-Fructose 6-phosphate + Glyceraldehyde 3-phosphate | cytosol | 2.2.1.1 | WP_063254379.1 or (WP_034677497.1 and WP_034677498.1) | -
Transketolase | Alpha-D-Ribose 5-phosphate + D-Xylulose 5-phosphate <=> Glyceraldehyde 3-phosphate + Sedoheptulose 7-phosphate | cytosol | 2.2.1.1 | WP_063254379.1 or (WP_034677497.1 and WP_034677498.1) | -
Glucose 6-phosphate dehydrogenase | D-Glucose 6-phosphate + NADP+ <=> 6-phospho-D-glucono-1,5-lactone + H+ + NADPH | cytosol | 1.1.1.49 | WP_034673185.1 | -
6-phosphogluconolactonase | 6-phospho-D-glucono-1,5-lactone + H2O => 6-Phospho-D-gluconate + H+ | cytosol | 3.1.1.31 | WP_063254084.1 | -
Phosphogluconate dehydrogenase | 6-Phospho-D-gluconate + NADP+ => CO2 + NADPH + D-Ribulose 5-phosphate | cytosol | 1.1.1.44 | WP_034676506.1 or gndA [WP_063255015_1] | -
Ribulose 5-phosphate 3-epimerase | D-Ribulose 5-phosphate <=> D-Xylulose 5-phosphate | cytosol | 5.1.3.1 | WP_063251635.1 | -
Ribose-5-phosphate isomerase | Alpha-D-Ribose 5-phosphate <=> D-Ribulose 5-phosphate | cytosol | 5.3.1.6 | WP_034675809.1 or WP_063253295.1 or WP_063254588.1 | -
Glucose 6 phosphate isomerase | D-Glucose 6-phosphate <=> Beta D glucose 6 phosphate | cytosol | 5.3.1.9 | WP_034674143.1 | -

Subsystem: Pentose phosphate pathway